Organism: Gymnodinialimonas ceratoperidinii. Proteins placed by automatic annotation (unreviewed entries).

Sub-pathway: glycolate from 2-phosphoglycolate
Step 1 of 1: phosphoglycolate phosphatase (EC 3.1.3.18). Genes: gph (KYE46_11805, A0A8F6YBX0)
  2-phosphoglycolate + H2O = glycolate + phosphate [RHEA:14369]

Pathway: glycolate biosynthesis (organic acid metabolism) in Gymnodinialimonas ceratoperidinii.
